Purine synthesis in Escherichia coli ERR2221221
Subsystem of AGORA2 Escherichia coli ERR2221221, a genome-scale metabolic model of Escherichia coli ERR2221221, version 2.01. It holds 13 reactions and 12 genes.

1. adenylsuccinate lyase (ADSL1r), EC 4.3.2.2
   N6-(1,2-Dicarboxyethyl)-AMP <-> AMP + Fumarate  (cytosol)
   Genes: ERR2221221.contigs.RAST.CDS.4187

2. adenylosuccinate lyase (ADSL2r), EC 4.3.2.2
   (S)-2-[5-Amino-1-(5-phospho-D-ribosyl)imidazole-4-carboxamido]succinate <-> 5-Amino-1-(5-Phospho-D-ribosyl)imidazole-4-carboxamide + Fumarate  (cytosol)
   Genes: ERR2221221.contigs.RAST.CDS.4187

3. Phosphoribosylaminoimidazolecarboxamide Formyltransferase (AICART), EC 2.1.2.3
   10-Formyltetrahydrofolate + 5-Amino-1-(5-Phospho-D-ribosyl)imidazole-4-carboxamide <-> 5-Formamido-1-(5-phospho-D-ribosyl)imidazole-4-carboxamide + 5,6,7,8-Tetrahydrofolate  (cytosol)
   Genes: ERR2221221.contigs.RAST.CDS.272 and ERR2221221.contigs.RAST.CDS.272

4. IMP Cyclohydrolase (IMPC), EC 2.1.2.3, 3.5.4.10
   H2O + IMP <-> 5-Formamido-1-(5-phospho-D-ribosyl)imidazole-4-carboxamide  (cytosol)
   Genes: ERR2221221.contigs.RAST.CDS.272 and ERR2221221.contigs.RAST.CDS.272

5. Glutamine Phosphoribosyldiphosphate Amidotransferase (GLUPRT), EC 2.4.2.14
   L-glutamine + H2O + 5-Phospho-alpha-D-ribose 1-diphosphate -> L-glutamate + Diphosphate + 5-Phospho-beta-D-ribosylamine  (cytosol)
   Genes: ERR2221221.contigs.RAST.CDS.4700

6. phosphoribosylglycinamide synthetase (PRAGS), EC 6.3.4.13
   ATP + Glycine + 5-Phospho-beta-D-ribosylamine -> ADP + N1-(5-Phospho-D-ribosyl)glycinamide + H+ + phosphate  (cytosol)
   Genes: ERR2221221.contigs.RAST.CDS.271

7. phosphoribosylglycinamide formyltransferase, irreversible (GARFTi), EC 2.1.2.2
   10-Formyltetrahydrofolate + N1-(5-Phospho-D-ribosyl)glycinamide -> N2-Formyl-N1-(5-phospho-D-ribosyl)glycinamide + H+ + 5,6,7,8-Tetrahydrofolate  (cytosol)
   Genes: ERR2221221.contigs.RAST.CDS.4867

8. Phosphoribosylformylglycinamidine Synthase (PRFGS), EC 6.3.5.3
   ATP + N2-Formyl-N1-(5-phospho-D-ribosyl)glycinamide + L-glutamine + H2O -> ADP + 2-(Formamido)-N1-(5-phospho-D-ribosyl)acetamidine + L-glutamate + H+ + phosphate  (cytosol)
   Genes: ERR2221221.contigs.RAST.CDS.380 and unknown gene and ERR2221221.contigs.RAST.CDS.380

9. phosphoribosylaminoimidazole synthase (PRAIS), EC 6.3.3.1
   ATP + 2-(Formamido)-N1-(5-phospho-D-ribosyl)acetamidine -> ADP + 5-amino-1-(5-phospho-D-ribosyl)imidazole + 2 H+ + phosphate  (cytosol)
   Genes: ERR2221221.contigs.RAST.CDS.4866

10. Phosphoribosylaminoimidazole carboxylase (AIRC4), EC 4.1.1.21
   5-amino-1-(5-phospho-D-ribosyl)imidazole + ATP + Bicarbonate -> 5-amino-1-(5-phospho-D-ribosyl)imidazole-4-carboxylate + ADP + H+ + phosphate  (cytosol)
   Genes: ERR2221221.contigs.RAST.CDS.2814 and ERR2221221.contigs.RAST.CDS.2815

11. phosphoribosylaminoimidazolesuccinocarboxamide synthase (PRASCSi), EC 6.3.2.6
   5-amino-1-(5-phospho-D-ribosyl)imidazole-4-carboxylate + L-aspartate + ATP -> (S)-2-[5-Amino-1-(5-phospho-D-ribosyl)imidazole-4-carboxamido]succinate + ADP + H+ + phosphate  (cytosol)
   Genes: ERR2221221.contigs.RAST.CDS.4843

12. GAR transformylase-T (GART), EC 2.1.2.-
   ATP + Formate + N1-(5-Phospho-D-ribosyl)glycinamide -> ADP + N2-Formyl-N1-(5-phospho-D-ribosyl)glycinamide + H+ + phosphate  (cytosol)
   Genes: ERR2221221.contigs.RAST.CDS.3781

13. Insosine Kinase (INSK), EC 2.7.1.73
   ATP + Inosine -> ADP + H+ + IMP  (cytosol)
   Genes: ERR2221221.contigs.RAST.CDS.2765

Genes: ERR2221221.contigs.RAST.CDS.4187, ERR2221221.contigs.RAST.CDS.272, ERR2221221.contigs.RAST.CDS.2814, ERR2221221.contigs.RAST.CDS.2815, ERR2221221.contigs.RAST.CDS.4867, ERR2221221.contigs.RAST.CDS.3781, ERR2221221.contigs.RAST.CDS.4700, ERR2221221.contigs.RAST.CDS.2765, ERR2221221.contigs.RAST.CDS.271, ERR2221221.contigs.RAST.CDS.4866, ERR2221221.contigs.RAST.CDS.4843, ERR2221221.contigs.RAST.CDS.380